MapMan bin: Protein homeostasis > ubiquitin-proteasome system > ubiquitin-fold protein deconjugation > RUB deconjugation > deneddylase activities
Species: Trifolium pratense
Database: MapMan bin assignment (PLAZA 5.0)
Identifier: 19.2.3.3.2
Parent bin: Protein homeostasis > ubiquitin-proteasome system > ubiquitin-fold protein deconjugation > RUB deconjugation
Child terms with annotated genes: Protein homeostasis > ubiquitin-proteasome system > ubiquitin-fold protein deconjugation > RUB deconjugation > deneddylase activities > hydrolase (UCH1/2) (1); Protein homeostasis > ubiquitin-proteasome system > ubiquitin-fold protein deconjugation > RUB deconjugation > deneddylase activities > hydrolase (UCH3) (2); Protein homeostasis > ubiquitin-proteasome system > ubiquitin-fold protein deconjugation > RUB deconjugation > deneddylase activities > deneddylase (DEN1) (1)

Protein homeostasis > ubiquitin-proteasome system > ubiquitin-fold protein deconjugation > RUB deconjugation > deneddylase activities > hydrolase (UCH1/2) (1):
TPR.G14657

Protein homeostasis > ubiquitin-proteasome system > ubiquitin-fold protein deconjugation > RUB deconjugation > deneddylase activities > hydrolase (UCH3) (2):
- TPR.G10445
- TPR.G4685

Protein homeostasis > ubiquitin-proteasome system > ubiquitin-fold protein deconjugation > RUB deconjugation > deneddylase activities > deneddylase (DEN1) (1):
- TPR.G2989
